A KEGG organism pathway
Organism: Mycobacterium marseillense (Prokaryotes > Bacteria > Actinomycetota > Mycobacterium)
Genes are placed on KEGG's reference pathway by orthology. The organism may not use every step.

Reactions
OPC8-CoA => trans-2-Enoyl-OPC8-CoA. OPC8-CoA + FAD <=> trans-2-Enoyl-OPC8-CoA + FADH2 (R07888, EC 1.3.3.6). Catalysed by acyl-CoA oxidase: CKJ54_08875.
3-Oxo-OPC8-CoA => OPC6-CoA. OPC6-CoA + Acetyl-CoA <=> CoA + 3-Oxo-OPC8-CoA (R07891, EC 2.3.1.16). Catalysed by acetyl-CoA acyltransferase: CKJ54_05750, CKJ54_19175, CKJ54_03865, CKJ54_16495, CKJ54_03630, CKJ54_09190.
OPC6-CoA => trans-2-Enoyl-OPC6-CoA. OPC6-CoA + FAD <=> trans-2-Enoyl-OPC6-CoA + FADH2 (R07892, EC 1.3.3.6). Catalysed by acyl-CoA oxidase: CKJ54_08875.
3-Oxo-OPC6-CoA => OPC4-CoA. OPC4-CoA + Acetyl-CoA <=> CoA + 3-Oxo-OPC6-CoA (R07895, EC 2.3.1.16). Catalysed by acetyl-CoA acyltransferase: CKJ54_05750, CKJ54_19175, CKJ54_03865, CKJ54_16495, CKJ54_03630, CKJ54_09190.
OPC4-CoA => trans-2-Enoyl-OPC4-CoA. OPC4-CoA + FAD <=> trans-2-Enoyl-OPC4-CoA + FADH2 (R07896, EC 1.3.3.6). Catalysed by acyl-CoA oxidase: CKJ54_08875.
3-Oxo-OPC4-CoA => (+)-7-Isojasmonic acid CoA. (+)-7-Isojasmonic acid CoA + Acetyl-CoA <=> CoA + 3-Oxo-OPC4-CoA (R07899, EC 2.3.1.16). Catalysed by acetyl-CoA acyltransferase: CKJ54_05750, CKJ54_19175, CKJ54_03865, CKJ54_16495, CKJ54_03630, CKJ54_09190.

Name of this pathway: alpha-Linolenic acid metabolism - Mycobacterium marseillense
KEGG pathway mmal00592
Class: Metabolism > Lipid metabolism
